Novobiocin biosynthesis - Chromobacterium sp. ATCC 53434
KEGG pathway chro00401
Organism: Chromobacterium sp. ATCC 53434 (Prokaryotes > Bacteria > Betaproteobacteria > Chromobacterium)
Derived from the reference map by orthology, which does not show that the pathway is active here.
Class: Metabolism > Biosynthesis of other secondary metabolites

## Reactions
L-Tyrosine <=> 3-(4-Hydroxyphenyl)pyruvate. L-Tyrosine + 2-Oxoglutarate <=> 3-(4-Hydroxyphenyl)pyruvate + L-Glutamate (R00734, EC 2.6.1.57, 2.6.1.9). Catalysed by histidinol-phosphate aminotransferase: CXB49_20500, CXB49_22795; aromatic-amino-acid transaminase: CXB49_10100, CXB49_21400.
Prephenate => 3-(4-Hydroxyphenyl)pyruvate. Prephenate + NAD+ <=> 3-(4-Hydroxyphenyl)pyruvate + CO2 + NADH + H+ (R01728, EC 1.3.1.12). Catalysed by prephenate dehydrogenase: CXB49_04545.
